Photosynthesis > calvin cycle > phosphoglycerate kinase
Erigeron canadensis, MapMan bin assignment (PLAZA 5.0)

Identifier: 1.2.2
Parent bin: Photosynthesis > calvin cycle

Genes assigned to this bin (1):
- ECA240G3096
